# Chromatin organisation > DNA methylation > RNA-directed DNA methylation (RdDM) pathway > ribonuclease (RTL2)

Organism: Manihot esculenta
Source: MapMan bin assignment (MapMan store resource 540)

Genes assigned to this bin (1):
- LOC110601289 (ribonuclease 3-like protein 2)

Identifier: 12.5.1.12
Parent bin: Chromatin organisation > DNA methylation > RNA-directed DNA methylation (RdDM) pathway
